Organism: Glycomyces buryatensis. Proteins placed by automatic annotation (unreviewed entries).

Sub-pathway: phenylpyruvate from prephenate
Step 1 of 1: prephenate dehydratase (EC 4.2.1.51). Genes: pheA (FAB82_09195, A0A4S8QMD0)
  prephenate + H(+) = 3-phenylpyruvate + CO2 + H2O [RHEA:21648]

Pathway: L-phenylalanine biosynthesis (amino-acid biosynthesis) in Glycomyces buryatensis.
